Organism: Wenzhouxiangella marina. Proteins placed by automatic annotation (unreviewed entries).

Sub-pathway: (R)-lactate from methylglyoxal
Step 2 of 2: hydroxyacylglutathione hydrolase (EC 3.1.2.6). Genes: gloB (WM2015_1876, A0A0K0XX36)
  an S-(2-hydroxyacyl)glutathione + H2O = a 2-hydroxy carboxylate + glutathione + H(+) [RHEA:21864]

Pathway: methylglyoxal degradation (secondary metabolite metabolism) in Wenzhouxiangella marina.
